Organism: Zea mays
Source: MapMan bin assignment (MapMan store resource 537)

Genes assigned to this bin (1):
- LOC100191757 (uncharacterized LOC100191757)

MapMan bin: Coenzyme metabolism > iron-sulfur cluster assembly machinery > plastidial SUF system > assembly phase > SUF-SE sulfur transfer complex > cysteine desulfurase component NFS2
Identifier: 7.11.1.1.2.1
Parent bin: Coenzyme metabolism > iron-sulfur cluster assembly machinery > plastidial SUF system > assembly phase > SUF-SE sulfur transfer complex
